One subsystem of EMBL GEMs Roseovarius aestuarii CECT 7745, a genome-scale metabolic model of Roseovarius aestuarii CECT 7745: 59 reactions and 35 genes.
The model file names no subsystems; reactions are grouped by the subsystem or pathway that their identifiers have in BiGG, VMH, KEGG or MetaCyc, so a group may be only a fragment of its pathway.

1. Acyl-CoA dehydrogenase (butanoyl-CoA), EC 1.3.99.3
   Butanoyl-CoA + FAD <-> Crotonoyl-CoA + FADH2  (cytosol)
   Genes: WP_085798906.1 or WP_085800705.1

2. 3-hydroxyacyl-CoA dehydratase (3-hydroxybutanoyl-CoA), EC 4.2.1.55
   (S)-3-Hydroxybutanoyl-CoA <-> Crotonoyl-CoA + H2O  (cytosol)
   Genes: WP_085798887.1 or WP_085799854.1 or WP_085800485.1 or WP_085801357.1 or WP_085802371.1

3. Acyl-CoA dehydrogenase (hexanoyl-CoA), EC 1.3.99.3
   FAD + Hexanoyl-CoA (n-C6:0CoA) <-> FADH2 + Trans-Hex-2-enoyl-CoA  (cytosol)
   Genes: WP_085798906.1 or WP_085800705.1

4. 3-hydroxyacyl-CoA dehydratase (3-hydroxyhexanoyl-CoA), EC 4.2.1.74
   (S)-3-Hydroxyhexanoyl-CoA <-> H2O + Trans-Hex-2-enoyl-CoA  (cytosol)
   Genes: WP_085798887.1 or WP_085799854.1 or WP_085800485.1 or WP_085801357.1

5. Acyl-CoA dehydrogenase (octanoyl-CoA), EC 1.3.99.3
   FAD + Octanoyl-CoA (n-C8:0CoA) <-> FADH2 + Trans-Oct-2-enoyl-CoA  (cytosol)
   Genes: WP_085798906.1 or WP_085800705.1

6. 3-hydroxyacyl-CoA dehydratase (3-hydroxyoctanoyl-CoA), EC 4.2.1.74
   (S)-3-Hydroxyoctanoyl-CoA <-> H2O + Trans-Oct-2-enoyl-CoA  (cytosol)
   Genes: WP_085798887.1 or WP_085799854.1 or WP_085800485.1 or WP_085801357.1

7. Acyl-CoA dehydrogenase (dodecanoyl-CoA), EC 1.3.99.3
   Dodecanoyl-CoA (n-C12:0CoA) + FAD -> Trans-Dodec-2-enoyl-CoA + FADH2  (cytosol)
   Genes: WP_085798906.1 or WP_085800705.1

8. 3-hydroxyacyl-CoA dehydratase (3-hydroxydodecanoyl-CoA), EC 4.2.1.74
   (S)-3-Hydroxydodecanoyl-CoA <-> Trans-Dodec-2-enoyl-CoA + H2O  (cytosol)
   Genes: WP_085798887.1 or WP_085799854.1 or WP_085800485.1 or WP_085801357.1

9. Acyl-CoA dehydrogenase (tetradecanoyl-CoA), EC 1.3.99.3
   FAD + Tetradecanoyl-CoA (n-C14:0CoA) <-> FADH2 + Trans-Tetradec-2-enoyl-CoA  (cytosol)
   Genes: WP_085798906.1 or WP_085800705.1

10. 3-cis-2-trans-enoyl-CoA isomerase, EC 5.3.3.8
   Tetradecenoyl-CoA (n-C14:1CoA) <-> Trans-Tetradec-2-enoyl-CoA  (cytosol)
   Genes: WP_085798887.1 or WP_085801357.1

11. 3-hydroxyacyl-CoA dehydratase (3-hydroxytetradecanoyl-CoA), EC 4.2.1.74
   (S)-3-Hydroxytetradecanoyl-CoA <-> H2O + Trans-Tetradec-2-enoyl-CoA  (cytosol)
   Genes: WP_085798887.1 or WP_085799854.1 or WP_085800485.1 or WP_085801357.1

12. Acyl-CoA dehydrogenase (octadecanoyl-CoA)
   FAD + Stearoyl-CoA (n-C18:0CoA) <-> FADH2 + Trans-Octadec-2-enoyl-CoA  (cytosol)
   Genes: WP_085798906.1 or WP_085800705.1

13. 3-cis-2-trans-enoyl-CoA isomerase, EC 5.3.3.8
   Octadecenoyl-CoA (n-C18:1CoA) <-> Trans-Octadec-2-enoyl-CoA  (cytosol)
   Genes: WP_085798887.1 or WP_085801357.1

14. 3-hydroxyacyl-CoA dehydratase (3-hydroxyoctadecanoyl-CoA), EC 4.2.1.134
   (S)-3-Hydroxyoctadecanoyl-CoA <-> H2O + Trans-Octadec-2-enoyl-CoA  (cytosol)
   Genes: WP_085798887.1 or WP_085800485.1 or WP_085801357.1

15. 3-cis-2-trans-enoyl-CoA isomerase, EC 5.3.3.8
   Hexadecenoyl-CoA (n-C16:1CoA) <-> Trans-Hexadec-2-enoyl-CoA  (cytosol)
   Genes: WP_085798887.1 or WP_085801357.1

16. Acyl-CoA dehydrogenase (hexadecanoyl-CoA), EC 1.3.99.3
   FAD + Palmitoyl-CoA (n-C16:0CoA) <-> FADH2 + Trans-Hexadec-2-enoyl-CoA  (cytosol)
   Genes: WP_085798906.1 or WP_085800705.1

17. 3-hydroxyacyl-CoA dehydratase (3-hydroxyhexadecanoyl-CoA), EC 4.2.1.74
   (S)-3-Hydroxyhexadecanoyl-CoA <-> H2O + Trans-Hexadec-2-enoyl-CoA  (cytosol)
   Genes: WP_085798887.1 or WP_085799854.1 or WP_085800485.1 or WP_085801357.1

18. Acetyl-CoA C-acetyltransferase, EC 2.3.1.9
   2 Acetyl-CoA <-> Acetoacetyl-CoA + CoA  (cytosol)
   Genes: WP_085798203.1 or WP_085800702.1 or WP_085800851.1 or WP_085800868.1 or WP_085802372.1

19. 3-hydroxyacyl-CoA dehydrogenase (acetoacetyl-CoA), EC 1.1.1.35
   Acetoacetyl-CoA + H+ + NADH <-> (S)-3-Hydroxybutanoyl-CoA + NAD+  (cytosol)
   Genes: WP_085800432.1 or WP_085800485.1 or WP_085801349.1

20. 3-hydroxyacyl-CoA dehydrogenase (acetoacetyl-CoA), EC 1.1.1.35
   (S)-3-Hydroxybutanoyl-CoA + NAD+ -> Acetoacetyl-CoA + H+ + NADH  (cytosol)
   Genes: WP_085800485.1 or WP_085801175.1 or WP_085802371.1

21. 3-ketoacyl-CoA thiolase, EC 2.3.1.9
   Acetoacetyl-CoA + CoA -> 2 Acetyl-CoA  (cytosol)
   Genes: WP_085801465.1

22. Acetyl-CoA C-acyltransferase (butanoyl-CoA) (r), EC 2.3.1.9
   Acetyl-CoA + Butanoyl-CoA <-> 3-Oxohexanoyl-CoA + CoA  (cytosol)
   Genes: WP_085798203.1 or WP_085800702.1

23. 3-hydroxyacyl-CoA dehydrogenase (3-oxohexanoyl-CoA), EC 1.1.1.35
   3-Oxohexanoyl-CoA + H+ + NADH <-> (S)-3-Hydroxyhexanoyl-CoA + NAD+  (cytosol)
   Genes: WP_085800432.1 or WP_085800485.1 or WP_085801349.1

24. 3-hydroxyacyl-CoA dehydrogenase (3-oxohexanoyl-CoA), EC 1.1.1.35
   (S)-3-Hydroxyhexanoyl-CoA + NAD+ -> 3-Oxohexanoyl-CoA + H+ + NADH  (cytosol)
   Genes: WP_085800485.1 or WP_085801175.1

25. Acetyl-CoA C-acyltransferase (hexanoyl-CoA) (r), EC 2.3.1.9
   Acetyl-CoA + Hexanoyl-CoA (n-C6:0CoA) <-> 3-Oxooctanoyl-CoA + CoA  (cytosol)
   Genes: WP_085798203.1 or WP_085800702.1

26. 3-hydroxyacyl-CoA dehydrogenase (3-oxooctanoyl-CoA), EC 1.1.1.35
   3-Oxooctanoyl-CoA + H+ + NADH <-> (S)-3-Hydroxyoctanoyl-CoA + NAD+  (cytosol)
   Genes: WP_085800432.1 or WP_085800485.1 or WP_085801349.1

27. 3-hydroxyacyl-CoA dehydrogenase (3-oxooctanoyl-CoA), EC 1.1.1.35
   (S)-3-Hydroxyoctanoyl-CoA + NAD+ -> 3-Oxooctanoyl-CoA + H+ + NADH  (cytosol)
   Genes: WP_085800485.1 or WP_085801175.1

28. Acetyl-CoA C-acyltransferase (octanoyl-CoA) (r), EC 2.3.1.9
   Acetyl-CoA + Octanoyl-CoA (n-C8:0CoA) <-> 3-Oxodecanoyl-CoA + CoA  (cytosol)
   Genes: WP_085798203.1 or WP_085800702.1

29. 3-hydroxyacyl-CoA dehydrogenase (3-oxodecanoyl-CoA), EC 1.1.1.35
   3-Oxodecanoyl-CoA + H+ + NADH <-> (S)-3-Hydroxydecanoyl-CoA + NAD+  (cytosol)
   Genes: WP_085800432.1 or WP_085800485.1 or WP_085801349.1

30. 3-hydroxyacyl-CoA dehydratase (3-hydroxydecanoyl-CoA), EC 4.2.1.74
   (S)-3-Hydroxydecanoyl-CoA <-> Trans-Dec-2-enoyl-CoA + H2O  (cytosol)
   Genes: WP_085798887.1 or WP_085799854.1 or WP_085800485.1 or WP_085801357.1

31. Acyl-CoA dehydrogenase (decanoyl-CoA), EC 1.3.99.3
   Decanoyl-CoA (n-C10:0CoA) + FAD <-> Trans-Dec-2-enoyl-CoA + FADH2  (cytosol)
   Genes: WP_085798906.1 or WP_085800705.1

32. 3-hydroxyacyl-CoA dehydrogenase (3-oxodecanoyl-CoA), EC 1.1.1.35
   (S)-3-Hydroxydecanoyl-CoA + NAD+ -> 3-Oxodecanoyl-CoA + H+ + NADH  (cytosol)
   Genes: WP_085800485.1 or WP_085801175.1

33. Acetyl-CoA C-acyltransferase (dodecanoyl-CoA) (r), EC 2.3.1.9
   Acetyl-CoA + Dodecanoyl-CoA (n-C12:0CoA) <-> 3-Oxotetradecanoyl-CoA + CoA  (cytosol)
   Genes: WP_085798203.1 or WP_085800702.1

34. 3-hydroxyacyl-CoA dehydrogenase (3-oxotetradecanoyl-CoA), EC 1.1.1.35
   3-Oxotetradecanoyl-CoA + H+ + NADH <-> (S)-3-Hydroxytetradecanoyl-CoA + NAD+  (cytosol)
   Genes: WP_085800432.1 or WP_085800485.1 or WP_085801349.1

35. 3-hydroxyacyl-CoA dehydrogenase (3-oxotetradecanoyl-CoA), EC 1.1.1.35
   (S)-3-Hydroxytetradecanoyl-CoA + NAD+ -> 3-Oxotetradecanoyl-CoA + H+ + NADH  (cytosol)
   Genes: WP_085800485.1 or WP_085801175.1

36. Acetyl-CoA C-acyltransferase (tetradecanoyl-CoA) (r), EC 2.3.1.9
   Acetyl-CoA + Tetradecanoyl-CoA (n-C14:0CoA) <-> 3-Oxohexadecanoyl-CoA + CoA  (cytosol)
   Genes: WP_085798203.1 or WP_085800702.1

37. 3-hydroxyacyl-CoA dehydrogenase (3-oxohexadecanoyl-CoA), EC 1.1.1.35
   3-Oxohexadecanoyl-CoA + H+ + NADH <-> (S)-3-Hydroxyhexadecanoyl-CoA + NAD+  (cytosol)
   Genes: WP_085800432.1 or WP_085800485.1 or WP_085801349.1

38. 3-hydroxyacyl-CoA dehydrogenase (3-oxohexadecanoyl-CoA), EC 1.1.1.35
   (S)-3-Hydroxyhexadecanoyl-CoA + NAD+ -> 3-Oxohexadecanoyl-CoA + H+ + NADH  (cytosol)
   Genes: WP_085800485.1 or WP_085801175.1

39. Acetyl-CoA acyltransferase (hexadecanoyl-CoA), (r)
   3-Oxooctadecanoyl-CoA + CoA <-> Acetyl-CoA + Palmitoyl-CoA (n-C16:0CoA)  (cytosol)
   Genes: WP_085800702.1

40. Acetyl-CoA carboxylase, EC 6.4.1.2
   Acetyl-CoA + ATP + Bicarbonate -> ADP + H+ + Malonyl-CoA + Phosphate  (cytosol)
   Genes: (WP_085799462.1 and WP_085799554.1 and WP_085801693.1 and WP_085801694.1) or (WP_085799462.1 and WP_085799554.1 and WP_085801694.1 and WP_085802503.1)

41. Malonyl-CoA-ACP transacylase, EC 2.3.1.86
   Acyl carrier protein + Malonyl-CoA <-> CoA + Malonyl-[acyl-carrier protein]  (cytosol)
   Genes: WP_085800854.1

42. Fatty acid biosynthesis (n-C12:0)
   Acetoacetyl-ACP + 14 H+ + 4 Malonyl-[acyl-carrier protein] + 10 NADPH -> 4 Acyl carrier protein + 4 CO2 + Dodecanoyl-ACP (n-C12:0ACP) + 5 H2O + 10 NADP+  (cytosol)
   Genes: (WP_085798536.1 and WP_085798537.1 and WP_085799687.1 and WP_085800855.1) or (WP_085798536.1 and WP_085799687.1 and WP_085799790.1 and WP_085800855.1) or (WP_085798537.1 and WP_085799687.1 and WP_085800761.1 and WP_085800855.1) or (WP_085799687.1 and WP_085799790.1 and WP_085800761.1 and WP_085800855.1)

43. Acetyl-CoA ACP transacylase, EC 2.3.1.86
   Acyl carrier protein + Acetyl-CoA <-> Acetyl-ACP + CoA  (cytosol)
   Genes: WP_085798536.1 or WP_085800761.1 or WP_085801169.1 or (WP_085800856.1 and WP_085801169.1)

44. Beta-ketoacyl-ACP synthase, EC 2.3.1.86
   Acetyl-ACP + H+ + Malonyl-[acyl-carrier protein] -> Acyl carrier protein + Acetoacetyl-ACP + CO2  (cytosol)
   Genes: WP_085798536.1 or WP_085799138.1 or WP_085800761.1 or WP_085801169.1 or (WP_085799138.1 and WP_085801169.1)

45. Fatty acid biosynthesis (n-C14:0)
   Acetoacetyl-ACP + 17 H+ + 5 Malonyl-[acyl-carrier protein] + 12 NADPH -> 5 Acyl carrier protein + 5 CO2 + 6 H2O + Myristoyl-ACP (n-C14:0ACP) + 12 NADP+  (cytosol)
   Genes: (WP_085798536.1 and WP_085798537.1 and WP_085799687.1 and WP_085800855.1) or (WP_085798536.1 and WP_085799687.1 and WP_085799790.1 and WP_085800855.1) or (WP_085798537.1 and WP_085799687.1 and WP_085800761.1 and WP_085800855.1) or (WP_085799687.1 and WP_085799790.1 and WP_085800761.1 and WP_085800855.1)

46. Fatty acid biosynthesis (n-C14:1)
   Acetoacetyl-ACP + 16 H+ + 5 Malonyl-[acyl-carrier protein] + 11 NADPH -> 5 Acyl carrier protein + 5 CO2 + 6 H2O + 11 NADP+ + Cis-tetradec-7-enoyl-[acyl-carrier protein] (n-C14:1)  (cytosol)
   Genes: WP_085798536.1 and WP_085798537.1 and WP_085799687.1 and WP_085799790.1 and WP_085800855.1

47. Fatty acid biosynthesis (n-C16:0)
   Acetoacetyl-ACP + 20 H+ + 6 Malonyl-[acyl-carrier protein] + 14 NADPH -> 6 Acyl carrier protein + 6 CO2 + 7 H2O + 14 NADP+ + Palmitoyl-ACP (n-C16:0ACP)  (cytosol)
   Genes: (WP_085798536.1 and WP_085798537.1 and WP_085799687.1 and WP_085800855.1) or (WP_085798536.1 and WP_085799687.1 and WP_085799790.1 and WP_085800855.1) or (WP_085798537.1 and WP_085799687.1 and WP_085800761.1 and WP_085800855.1) or (WP_085799687.1 and WP_085799790.1 and WP_085800761.1 and WP_085800855.1)

48. Fatty acid biosynthesis (n-C16:1)
   Acetoacetyl-ACP + 19 H+ + 6 Malonyl-[acyl-carrier protein] + 13 NADPH -> 6 Acyl carrier protein + 6 CO2 + 7 H2O + Cis-hexadec-9-enoyl-[acyl-carrier protein] (n-C16:1) + 13 NADP+  (cytosol)
   Genes: WP_085798536.1 and WP_085798537.1 and WP_085799687.1 and WP_085799790.1 and WP_085800855.1

49. Fatty acid biosynthesis (n-C18:1)
   Acetoacetyl-ACP + 22 H+ + 7 Malonyl-[acyl-carrier protein] + 15 NADPH -> 7 Acyl carrier protein + 7 CO2 + 8 H2O + 15 NADP+ + Cis-octadec-11-enoyl-[acyl-carrier protein] (n-C18:1)  (cytosol)
   Genes: WP_085798536.1 and WP_085798537.1 and WP_085799687.1 and WP_085799790.1 and WP_085800761.1 and WP_085800855.1

50. 3-hydroxy-myristoyl-ACP synthesis
   Dodecanoyl-ACP (n-C12:0ACP) + 2 H+ + Malonyl-[acyl-carrier protein] + NADPH -> (R)-3-Hydroxytetradecanoyl-[acyl-carrier protein] + Acyl carrier protein + CO2 + NADP+  (cytosol)
   Genes: (WP_085798536.1 and WP_085800855.1) or (WP_085800761.1 and WP_085800855.1) or (WP_085799138.1 and WP_085800418.1 and WP_085801169.1) or (WP_085799138.1 and WP_085800867.1 and WP_085801169.1) or (WP_085799138.1 and WP_085801169.1 and WP_085801351.1)

51. Beta-ketoacyl-ACP synthase (2), EC 2.3.1.180
   Acetyl-CoA + H+ + Malonyl-[acyl-carrier protein] -> Acetoacetyl-ACP + CO2 + CoA  (cytosol)
   Genes: WP_085800761.1 or WP_085801169.1 or (WP_085799138.1 and WP_085801169.1)

52. Malonyl-ACP decarboxylase, EC 4.1.1.87
   H+ + Malonyl-[acyl-carrier protein] -> Acetyl-ACP + CO2  (cytosol)
   Genes: WP_085798536.1 or WP_085799138.1 or WP_085800761.1 or WP_085801169.1

53. Acetyl-CoA C-acyltransferase (decanoyl-CoA) (r), EC 2.3.1.9
   3-Oxododecanoyl-CoA + CoA -> Acetyl-CoA + Decanoyl-CoA (n-C10:0CoA)  (cytosol)
   Genes: WP_085798203.1 or WP_085800702.1

54. CDP-Diacylglycerol pyrophostatase (Ecoli)
   H2O + 0.02 CDPdiacylglycerol (E coli) -> CMP + 2 H+ + 0.02 Phosphatidate (E.coli)  (cytosol)

55. CDP-Diacylglycerol synthetase (Ecoli)
   CTP + H+ + 0.02 Phosphatidate (E.coli) <-> Diphosphate + 0.02 CDPdiacylglycerol (E coli)  (cytosol)
   Genes: WP_085799569.1

56. 3-hydroxyacyl-CoA dehydrogenase (3-oxododecanoyl-CoA), EC 1.1.1.35
   3-Oxododecanoyl-CoA + H+ + NADH <-> (S)-3-Hydroxydodecanoyl-CoA + NAD+  (cytosol)
   Genes: WP_085800432.1 or WP_085800485.1 or WP_085801349.1

57. 3-hydroxyacyl-CoA dehydrogenase (3-oxododecanoyl-CoA), EC 1.1.1.35
   (S)-3-Hydroxydodecanoyl-CoA + NAD+ -> 3-Oxododecanoyl-CoA + H+ + NADH  (cytosol)
   Genes: WP_085800485.1 or WP_085801175.1

58. 3-hydroxyacyl-CoA dehydrogenase (3-oxooctadecanoyl-CoA), peroxisomal, EC 1.1.1.35
   3-Oxooctadecanoyl-CoA + H+ + NADH <-> (S)-3-Hydroxyoctadecanoyl-CoA + NAD+  (cytosol)
   Genes: WP_085800432.1 or WP_085800485.1 or WP_085801349.1

59. 3-hydroxyacyl-CoA dehydrogenase (3-oxooctadecanoyl-CoA), EC 1.1.1.35
   (S)-3-Hydroxyoctadecanoyl-CoA + NAD+ -> 3-Oxooctadecanoyl-CoA + H+ + NADH  (cytosol)
   Genes: WP_085800485.1

Subsystem: Membrane Lipid Metabolism